Peroxisomal fatty acid beta-oxidation in Rhynchosporium secalis

Class: Lipid metabolism. Proteins placed by automatic annotation (unreviewed entries).

Member: acyl-CoA oxidase (EC 1.3.3.6). Genes: RSE6_01149 (A0A1E1LX07)
  a 2,3-saturated acyl-CoA + O2 = a (2E)-enoyl-CoA + H2O2 [RHEA:38959]
